A KEGG organism pathway
Organism: Pectobacterium parvum (Prokaryotes > Bacteria > Enterobacteria > Pectobacterium)
The steps and any description are KEGG's general ones. This genome's genes are matched to them by orthology.

Genes:
  mutS (LOZ86_16805): DNA mismatch repair protein MutS [K03555]
  mutL (LOZ86_18820): DNA mismatch repair endonuclease MutL [K03572]
  mutH (LOZ86_17135): DNA mismatch repair endonuclease MutH [K03573]
  LOZ86_11055: UvrD-helicase domain-containing protein [K03657; EC 5.6.2.4]
  uvrD (LOZ86_02430): DNA helicase II [K03657; EC 5.6.2.4]
  sbcB (LOZ86_12560): exodeoxyribonuclease I [K01141; EC 3.1.11.1]
  xseA (LOZ86_15035): exodeoxyribonuclease VII large subunit [K03601; EC 3.1.11.6]
  xseB (LOZ86_15675): exodeoxyribonuclease VII small subunit [K03602; EC 3.1.11.6]
  recJ (LOZ86_03765): single-stranded-DNA-specific exonuclease RecJ [K07462; EC 3.1.-.-]
  ssb1 (LOZ86_17690): single-stranded DNA-binding protein SSB1 [K03111]
  dnaE (LOZ86_16845): DNA polymerase III subunit alpha [K02337; EC 2.7.7.7]
  dnaN (LOZ86_00010): DNA polymerase III subunit beta [K02338; EC 2.7.7.7]
  dnaX (LOZ86_15445): DNA polymerase III subunit gamma/tau [K02343; EC 2.7.7.7]
  holA (LOZ86_06470): DNA polymerase III subunit delta [K02340; EC 2.7.7.7]
  holB (LOZ86_09095): DNA polymerase III subunit delta' [K02341; EC 2.7.7.7]
  dnaQ (LOZ86_05735): DNA polymerase III subunit epsilon [K02342; EC 2.7.7.7]
  LOZ86_11220: DNA polymerase III subunit theta [K02345; EC 2.7.7.7]
  LOZ86_19185: DNA polymerase III subunit chi [K02339; EC 2.7.7.7]
  LOZ86_03990: DNA polymerase III subunit psi [K02344; EC 2.7.7.7]
  ligA (LOZ86_04855): NAD-dependent DNA ligase LigA [K01972; EC 6.5.1.2]
  ligB (LOZ86_00930): NAD-dependent DNA ligase LigB [K01972; EC 6.5.1.2]
  dam (LOZ86_02925): adenine-specific DNA-methyltransferase [K06223; EC 2.1.1.72]

The pathway described above: Mismatch repair - Pectobacterium parvum
KEGG pathway ppav03430
Class: Genetic Information Processing > Replication and repair
